Lipoprotein biosynthesis (signal peptide cleavage) in Jatrophihabitans endophyticus

Class: Protein modification. Proteins placed by automatic annotation (unreviewed entries).

Other members. Genes: lspA (SAMN05443575_2402, A0A1M5LAR3)
